One subsystem of Path2Models BMID000000141841, a genome-scale metabolic model of Burkholderia thailandensis (strain E264 / ATCC 700388 / DSM 13276 / CIP 106301): 25 reactions and 43 genes.
The model assigns no subsystems; reactions are grouped by the KEGG pathway of their KEGG reaction, so a group may be only a fragment of its pathway. Arrows are two-way because the pipeline did not curate directions.

reaction | equation | compartment | EC | gene rule | PMID
CDP-diacylglycerol:L-serine 3-phosphatidyltransferase | H(+) + CMP + 3-sn-phosphatidyl-L-serine ⇌ a CDP-diacylglycerol + L-serine | intracellular | 2.7.8.8 | pssA or MetaCyc_GJMY_1049_MONOMER | -
CTP:phosphatidate cytidyltransferase | H(+) + diphosphate(3-) + a CDP-diacylglycerol ⇌ H(+) + a 1,2-diacylglycerol-3-phosphate + CTP(3-) | intracellular | 2.7.7.41 | BTH_RS22595 or MetaCyc_GJMY_2033_MONOMER | -
acyl-CoA:1-acyl-sn-glycerol-3-phosphate 2-O-acyltransferase | a 1,2-diacylglycerol-3-phosphate + CoA ⇌ 1-acyl-sn-glycerol 3-phosphate + acyl-CoA | intracellular | 2.3.1.51 | BTH_RS15155 or BTH_RS19685 or MetaCyc_GJMY_582_MONOMER | -
acyl-CoA:sn-glycerol-3-phosphate 1-O-acyltransferase | CoA + 1-acyl-sn-glycerol 3-phosphate ⇌ acyl-CoA + sn-glycerol 3-phosphate(2-) | intracellular | 2.3.1.15 | plsY or plsX or MetaCyc_GJMY_729_MONOMER or MetaCyc_GJMY_1716_MONOMER | -
Phosphatidylglycerol cholinephosphohydrolase | H2O + sn-glycerol 3-phosphate(2-) ⇌ H(+) + 1,2-diacyl-sn-glycerol + sn-glycerol 3-phosphate(2-) | intracellular | 3.1.4.3 | BTH_RS13800 or BTH_RS21195 or BTH_RS25820 or BTH_RS00400 or BTH_RS05665 or BTH_RS08375 | -
ATP:1,2-diacylglycerol 3-phosphotransferase | H(+) + a 1,2-diacylglycerol-3-phosphate + ADP ⇌ ATP + 1,2-diacyl-sn-glycerol | intracellular | 2.7.1.107 | BTH_RS17510 or MetaCyc_GJMY_1038_MONOMER | -
Phosphatidylcholine cholinephosphohydrolase | H(+) + choline phosphate + 1,2-diacyl-sn-glycerol ⇌ a 1,2-diacyl-sn-glycero-3-phosphocholine + H2O | intracellular | 3.1.4.3 | BTH_RS13800 or BTH_RS21195 or BTH_RS25820 or BTH_RS00400 or BTH_RS05665 or BTH_RS08375 or MetaCyc_GJMY_3422_MONOMER or MetaCyc_GJMY_317_MONOMER or MetaCyc_GJMY_1762_MONOMER | -
Phosphatidylcholine phosphatidohydrolase | H(+) + a 1,2-diacylglycerol-3-phosphate + choline ⇌ a 1,2-diacyl-sn-glycero-3-phosphocholine + H2O | intracellular | 3.1.4.4 | MetaCyc_GJMY_3837_MONOMER | -
Phosphatidylcholine 1-acylhydrolase | H(+) + 2-acylglycerophosphocholine + fatty acid anion ⇌ H(+) + a 1,2-diacyl-sn-glycero-3-phosphocholine + H2O | intracellular | 3.1.1.32 | - | -
Phosphatidylcholine 2-acylhydrolase | H(+) + fatty acid anion + 1-acylglycerophosphocholine ⇌ H(+) + a 1,2-diacyl-sn-glycero-3-phosphocholine + H2O | intracellular | 3.1.1.4 | - | -
Phosphatidylethanolamine ethanolaminephosphohydrolase | H2O + sn-glycero-3-phosphoethanolamine zwitterion ⇌ phosphoethanolamine + 1,2-diacyl-sn-glycerol | intracellular | 3.1.4.3 | BTH_RS13800 or BTH_RS21195 or BTH_RS25820 or BTH_RS00400 or BTH_RS05665 or BTH_RS08375 | -
1,2-diacyl-sn-glycerol 3-phosphate phosphohydrolase | 1,2-diacyl-sn-glycerol + phosphate ⇌ a 1,2-diacylglycerol-3-phosphate + H2O | intracellular | 3.1.3.4, 3.1.3.81 | BTH_RS17510 | -
CTP:1,2-diacyl-sn-glycerol 3-phosphotransferase | H(+) + a 1,2-diacylglycerol-3-phosphate + CDP ⇌ 1,2-diacyl-sn-glycerol + CTP(3-) | intracellular | 2.7.1.174 | BTH_RS17510 | -
sn-Glycero-3-phosphoethanolamine glycerophosphohydrolase | H2O + sn-glycero-3-phosphoethanolamine zwitterion ⇌ H(+) + ethanolamine + sn-glycerol 3-phosphate(2-) | intracellular | 3.1.4.2, 3.1.4.46 | BTH_RS19455 or ugpQ | -
ethanolamine ammonia-lyase (acetaldehyde-forming) | NH4(+) + acetaldehyde ⇌ ethanolamine | intracellular | 4.3.1.7 | eutC or BTH_RS28890 or MetaCyc_GJMY_3281_MONOMER or MetaCyc_GJMY_3282_MONOMER | -
L-1-phosphatidylethanolamine:L-serine phosphatidyltransferase | ethanolamine + 3-sn-phosphatidyl-L-serine ⇌ sn-glycero-3-phosphoethanolamine zwitterion + L-serine | intracellular | 2.7.8.29 | BTH_RS17560 | -
Phsophatidyl-L-serine carboxy-lyase | H(+) + 3-sn-phosphatidyl-L-serine ⇌ CO(2) + sn-glycero-3-phosphoethanolamine zwitterion | intracellular | 4.1.1.65 | BTH_RS17560 or MetaCyc_GJMY_5633_MONOMER or MetaCyc_GJMY_1048_MONOMER | -
sn-Glycerol-3-phosphate:NAD+ 2-oxidoreductase | H(+) + NADH(2-) + glycerone phosphate ⇌ sn-glycerol 3-phosphate(2-) + NAD(+) | intracellular | 1.1.1.261, 1.1.1.8, 1.1.1.94 | BTH_RS14315 | -
sn-Glycerol-3-phosphate:NADP+ 2-oxidoreductase | H(+) + NADPH + glycerone phosphate ⇌ NADP(+) + sn-glycerol 3-phosphate(2-) | intracellular | 1.1.1.261, 1.1.1.94 | BTH_RS14315 or MetaCyc_GJMY_420_MONOMER | -
sn-Glycerol-3-phosphate:(acceptor) 2-oxidoreductase | H(+) + sn-glycerol 3-phosphate(2-) + FAD ⇌ H(+) + FADH2 + glycerone phosphate | intracellular | 1.1.5.3, 1.1.99.5 | glpD | -
Phosphatidylglycerophosphate phosphohydrolase | H2O + 3-(3-sn-phosphatidyl)-sn-glycerol 1-phosphate ⇌ sn-glycerol 3-phosphate(2-) + phosphate | intracellular | 3.1.3.27 | BTH_RS18250 or MetaCyc_GJMY_1187_MONOMER | -
sn-Glycero-3-phosphocholine glycerophosphohydrolase | H2O + L-alpha-glycerophosphocholine ⇌ H(+) + sn-glycerol 3-phosphate(2-) + choline | intracellular | 3.1.4.2, 3.1.4.46 | BTH_RS19455 or ugpQ | -
CDP-diacylglycerol:sn-glycerol-3-phosphate 3-phosphatidyltransferase | H(+) + CMP + 3-(3-sn-phosphatidyl)-sn-glycerol 1-phosphate ⇌ a CDP-diacylglycerol + sn-glycerol 3-phosphate(2-) | intracellular | 2.7.8.5 | pgsA or MetaCyc_GJMY_1740_MONOMER | -
CDP-diacylglycerol:phosphatidylglycerol 3-phosphatidyltransferase | H(+) + CMP + a cardiolipin ⇌ a CDP-diacylglycerol + sn-glycerol 3-phosphate(2-) | intracellular | 2.7.8.-, 2.7.8.5 | clsB or cls or MetaCyc_GJMY_562_MONOMER or MetaCyc_GJMY_2013_MONOMER | -
R07390 | alditol + a cardiolipin ⇌ 2 sn-glycerol 3-phosphate(2-) | intracellular | 2.7.8.- | clsB or cls or MetaCyc_GJMY_562_MONOMER or MetaCyc_GJMY_2013_MONOMER | -

Subsystem: Glycerophospholipid metabolism